Protein biosynthesis > ribosome biogenesis > small ribosomal subunit (SSU) > SSU processome > pre-40S ribosomal subunit nuclear assembly > assembly factor (FAP7)
Triticum turgidum, MapMan bin assignment (PLAZA 5.0)

Identifier: 17.1.3.2.1.15
Parent bin: Protein biosynthesis > ribosome biogenesis > small ribosomal subunit (SSU) > SSU processome > pre-40S ribosomal subunit nuclear assembly

Genes assigned to this bin (1):
- TRITD6Av1G018330
